Organism: Cenarchaeum symbiosum A, genome GCA_000200715.1 (Nitrososphaerota); 3 of 8 orthologous groups of one pathway present.

- PdxB, 4-phosphoerythronate dehydrogenase (COG1052; EC 1.1.1.290): CENSYa_0313 (ABK76950.1, 348 aa)
  4-phospho-D-erythronate + NAD(+) = (R)-3-hydroxy-2-oxo-4-phosphooxybutanoate + NADH + H(+)
- SNZ1, Pyridoxal 5'-phosphate synthase subunit PdxS (COG0214; EC 4.3.3.6): CENSYa_0066 (ABK76712.1, 322 aa)
  aldehydo-D-ribose 5-phosphate + D-glyceraldehyde 3-phosphate + L-glutamine = pyridoxal 5'-phosphate + L-glutamate + phosphate + 3 H2O + H(+)
- SNZ2, Pyridoxal 5'-phosphate synthase subunit PdxT (glutamine amidotransferase) (COG0311; EC 4.3.3.6): CENSYa_0065 (ABK76711.1, 201 aa)
  aldehydo-D-ribose 5-phosphate + D-glyceraldehyde 3-phosphate + L-glutamine = pyridoxal 5'-phosphate + L-glutamate + phosphate + 3 H2O + H(+)
Not found in this genome: dxs (COG1154), pdxA (COG1995), pdxJ (COG0854), pdxK (COG2240), pdxH (COG0259)

Pathway or system: Pyridoxal phosphate biosynthesis.
